Vesicle trafficking > Golgi-ER retrograde trafficking > protein cargo receptor activities > cargo receptor (ERV-B)
Tripterygium wilfordii, MapMan bin assignment (PLAZA 5.0)

Identifier: 22.2.2.2
Parent bin: Vesicle trafficking > Golgi-ER retrograde trafficking > protein cargo receptor activities

Genes assigned to this bin (1):
- TWI34G0068
